Organism: Glycine max
Source: MapMan bin assignment (PLAZA 5.0)

Methyltransferase (3):
- LOC100787277 (ribosomal RNA small subunit methyltransferase H)
- LOC100803819 (ribosomal RNA small subunit methyltransferase H)
- LOC121172637 (ribosomal RNA small subunit methyltransferase H)

MapMan bin: RNA processing > organelle machinery > RNA modification > rRNA methylation
Identifier: 16.11.3.2
Parent bin: RNA processing > organelle machinery > RNA modification
Child terms with annotated genes: RNA processing > organelle machinery > RNA modification > rRNA methylation > rRNA methyltransferase (CMAL) (3)
